EMBL GEMs Microbacterium trichothecenolyticum DSM 8608: Nucleotides and nucleic acids
Organism: Microbacterium trichothecenolyticum DSM 8608
6 reactions and 2 genes.
The model file names no subsystems; reactions are grouped by the subsystem or pathway that their identifiers have in BiGG, VMH, KEGG or MetaCyc, so a group may be only a fragment of its pathway.

- H2O + 3'-AMP -> Adenosine + Phosphate in the cytosol. 3  nucleotidase  3  AMP (EC 3.1.3.6), encoded by WP_045297953.1.
- H2O + 3'-UMP -> Phosphate + Uridine in the cytosol. 3  nucleotidase  3  UMP (EC 3.1.3.6), encoded by WP_045297953.1.
- H2O + 3'-cmp -> Cytidine + Phosphate in the cytosol. 3  nucleotidase  3  cMP (EC 3.1.3.6), encoded by WP_045297953.1.
- H2O + 3'-GMP -> Guanosine + Phosphate in the cytosol. 3  nucleotidase  guanosine 3  phosphate (EC 3.1.3.6), encoded by WP_045297953.1.
- ATP + Deoxycytidine -> ADP + DCMP + H+ in the cytosol. Deoxycytidine kinase (EC 2.7.1.145, 2.7.1.213, 2.7.1.74), no gene assigned.
- 2 H2O + O2 + Urate -> Allantoin + CO2 + Hydrogen peroxide in the cytosol. Uricase (EC 1.7.3.3), encoded by WP_045298140.1.